Organism: Zea mays CML228
Source: MaizeGDB_E2P2_CML228 E2P2 pathway table (computationally predicted pathway/genome database)

Reaction steps:
1. 5 H+ [in] + NADH [in] + a ubiquinone <=> 4 H+ [out] + NAD+ [in] + a ubiquinol (EC 7.1.1.2; location: inner membrane (sensu Gram-negative Bacteria))
   no enzyme is linked to this step in the database
2. a ubiquinol + 2 oxidized c-type cytochrome [out] => 2 H+ [out] + a ubiquinone + 2 reduced c-type cytochrome [out] (EC 7.1.1.8)
   no enzyme is linked to this step in the database
3. dioxygen [in] + 8 H+ [in] + 4 reduced c-type cytochrome [out] => 4 H+ [out] + 2 H2O [in] + 4 oxidized c-type cytochrome [out] (EC 7.1.1.9)
   enzyme: cytochrome-c oxidase, encoded by Zm00022ab000050, Zm00022ab003240, Zm00022ab003640, Zm00022ab003650, Zm00022ab005550, Zm00022ab010290, Zm00022ab010650, Zm00022ab012110, Zm00022ab013020, Zm00022ab015010, Zm00022ab018900, Zm00022ab020050, Zm00022ab021930, Zm00022ab023740, Zm00022ab024850, Zm00022ab031660, Zm00022ab033410, Zm00022ab036380, Zm00022ab038000, Zm00022ab041760, Zm00022ab051870, Zm00022ab053460, Zm00022ab055390, Zm00022ab057270, Zm00022ab059680, Zm00022ab061630, Zm00022ab065260, Zm00022ab065310, Zm00022ab065890, Zm00022ab066210, Zm00022ab066780, Zm00022ab072080, Zm00022ab073280, Zm00022ab076520, Zm00022ab077410, Zm00022ab078120, Zm00022ab078150, Zm00022ab084150, Zm00022ab084340, Zm00022ab084350, Zm00022ab084360, Zm00022ab084370, Zm00022ab085250, Zm00022ab086710, Zm00022ab086740, Zm00022ab086850, Zm00022ab094050, Zm00022ab095690, Zm00022ab097000, Zm00022ab097980, Zm00022ab103830, Zm00022ab111370, Zm00022ab112240, Zm00022ab115560, Zm00022ab115790, Zm00022ab118030, Zm00022ab118580, Zm00022ab119100, Zm00022ab122230, Zm00022ab125830, Zm00022ab128480, Zm00022ab131180, Zm00022ab135560, Zm00022ab136180, Zm00022ab136430, Zm00022ab137190, Zm00022ab139670, Zm00022ab141930, Zm00022ab142250, Zm00022ab145120, Zm00022ab145220, Zm00022ab146920, Zm00022ab146930, Zm00022ab146940, Zm00022ab147040, Zm00022ab147270, Zm00022ab149920, Zm00022ab151090, Zm00022ab151190, Zm00022ab151440, Zm00022ab154300, Zm00022ab155440, Zm00022ab156460, Zm00022ab161310, Zm00022ab162300, Zm00022ab162340, Zm00022ab162470, Zm00022ab163320, Zm00022ab164030, Zm00022ab164110, Zm00022ab166790, Zm00022ab170560, Zm00022ab171390, Zm00022ab171440, Zm00022ab174900, Zm00022ab179540, Zm00022ab185480, Zm00022ab190330, Zm00022ab190890, Zm00022ab190900, Zm00022ab192860, Zm00022ab195900, Zm00022ab198200, Zm00022ab198460, Zm00022ab201610, Zm00022ab202180, Zm00022ab204850, Zm00022ab205410, Zm00022ab207760, Zm00022ab210010, Zm00022ab212820, Zm00022ab213100, Zm00022ab213390, Zm00022ab214190, Zm00022ab215600, Zm00022ab216090, Zm00022ab219290, Zm00022ab223460, Zm00022ab224310, Zm00022ab226750, Zm00022ab228620, Zm00022ab230090, Zm00022ab230570, Zm00022ab230790, Zm00022ab233950, Zm00022ab234130, Zm00022ab235900, Zm00022ab240430, Zm00022ab244580, Zm00022ab246200, Zm00022ab247100, Zm00022ab247290, Zm00022ab248460, Zm00022ab251240, Zm00022ab253680, Zm00022ab254480, Zm00022ab255310, Zm00022ab257130, Zm00022ab257580, Zm00022ab258460, Zm00022ab263210, Zm00022ab263720, Zm00022ab264410, Zm00022ab264980, Zm00022ab269860, Zm00022ab271770, Zm00022ab273760, Zm00022ab277220, Zm00022ab277810, Zm00022ab281010, Zm00022ab281710, Zm00022ab282790, Zm00022ab282850, Zm00022ab283040, Zm00022ab284230, Zm00022ab284740, Zm00022ab285090, Zm00022ab286370, Zm00022ab289450, Zm00022ab289940, Zm00022ab292580, Zm00022ab293010, Zm00022ab298500, Zm00022ab298930, Zm00022ab301570, Zm00022ab301740, Zm00022ab302660, Zm00022ab302790, Zm00022ab303640, Zm00022ab305540, Zm00022ab305760, Zm00022ab307720, Zm00022ab309170, Zm00022ab310750, Zm00022ab310950, Zm00022ab311490, Zm00022ab311500, Zm00022ab315310, Zm00022ab315560, Zm00022ab318080, Zm00022ab318200, Zm00022ab321840, Zm00022ab322190, Zm00022ab323060, Zm00022ab326600, Zm00022ab331930, Zm00022ab333410, Zm00022ab333420, Zm00022ab334060, Zm00022ab334460, Zm00022ab335530, Zm00022ab336120, Zm00022ab339210, Zm00022ab339330, Zm00022ab342760, Zm00022ab345200, Zm00022ab350240, Zm00022ab350250, Zm00022ab350720, Zm00022ab350880, Zm00022ab354100, Zm00022ab354110, Zm00022ab359210, Zm00022ab360200, Zm00022ab363490, Zm00022ab363500, Zm00022ab364140, Zm00022ab364980, Zm00022ab365470, Zm00022ab369800, Zm00022ab371120, Zm00022ab371190, Zm00022ab375950, Zm00022ab377820, Zm00022ab377970, Zm00022ab378380, Zm00022ab380030, Zm00022ab380040, Zm00022ab383160, Zm00022ab384590, Zm00022ab391820, Zm00022ab392910, Zm00022ab393500, Zm00022ab395410, Zm00022ab400890, Zm00022ab401580, Zm00022ab404510, Zm00022ab407070, Zm00022ab407950, Zm00022ab409070, Zm00022ab410520, Zm00022ab411760, Zm00022ab411830, Zm00022ab413100, Zm00022ab413770, Zm00022ab413920, Zm00022ab417220, Zm00022ab419680, Zm00022ab419890, Zm00022ab424450, Zm00022ab427190, Zm00022ab428700, Zm00022ab429210, Zm00022ab429250, Zm00022ab429360, Zm00022ab429390, Zm00022ab430770, Zm00022ab430930, Zm00022ab431320, Zm00022ab432890, Zm00022ab437780, Zm00022ab439840, Zm00022ab440090, Zm00022ab440950, Zm00022ab445590, Zm00022ab445920, Zm00022ab451450, Zm00022ab451760, Zm00022ab451790, Zm00022ab454290, Zm00022ab457440, Zm00022ab458180, Zm00022ab460190, Zm00022ab462210, Zm00022ab463000
4. a ubiquinone + succinate [in] => a ubiquinol + fumarate [in] (EC 1.3.5.1; location: inner membrane (sensu Gram-negative Bacteria))
   enzyme: succinate dehydrogenase, encoded by Zm00022ab050430, Zm00022ab055930, Zm00022ab099470, Zm00022ab119410, Zm00022ab130450, Zm00022ab175330, Zm00022ab216690, Zm00022ab221620, Zm00022ab223670, Zm00022ab231980, Zm00022ab232630, Zm00022ab265620, Zm00022ab295800, Zm00022ab296060, Zm00022ab298640, Zm00022ab304730, Zm00022ab343600, Zm00022ab364170, Zm00022ab384620

Genes (284): Zm00022ab000050, Zm00022ab003240, Zm00022ab003640, Zm00022ab003650, Zm00022ab005550, Zm00022ab010290, Zm00022ab010650, Zm00022ab012110, Zm00022ab013020, Zm00022ab015010, Zm00022ab018900, Zm00022ab020050, Zm00022ab021930, Zm00022ab023740, Zm00022ab024850, Zm00022ab031660, Zm00022ab033410, Zm00022ab036380, Zm00022ab038000, Zm00022ab041760, Zm00022ab051870, Zm00022ab053460, Zm00022ab055390, Zm00022ab057270, Zm00022ab059680, Zm00022ab061630, Zm00022ab065260, Zm00022ab065310, Zm00022ab065890, Zm00022ab066210, Zm00022ab066780, Zm00022ab072080, Zm00022ab073280, Zm00022ab076520, Zm00022ab077410, Zm00022ab078120, Zm00022ab078150, Zm00022ab084150, Zm00022ab084340, Zm00022ab084350, Zm00022ab084360, Zm00022ab084370, Zm00022ab085250, Zm00022ab086710, Zm00022ab086740, Zm00022ab086850, Zm00022ab094050, Zm00022ab095690, Zm00022ab097000, Zm00022ab097980, Zm00022ab103830, Zm00022ab111370, Zm00022ab112240, Zm00022ab115560, Zm00022ab115790, Zm00022ab118030, Zm00022ab118580, Zm00022ab119100, Zm00022ab122230, Zm00022ab125830, Zm00022ab128480, Zm00022ab131180, Zm00022ab135560, Zm00022ab136180, Zm00022ab136430, Zm00022ab137190, Zm00022ab139670, Zm00022ab141930, Zm00022ab142250, Zm00022ab145120, Zm00022ab145220, Zm00022ab146920, Zm00022ab146930, Zm00022ab146940, Zm00022ab147040, Zm00022ab147270, Zm00022ab149920, Zm00022ab151090, Zm00022ab151190, Zm00022ab151440, Zm00022ab154300, Zm00022ab155440, Zm00022ab156460, Zm00022ab161310, Zm00022ab162300, Zm00022ab162340, Zm00022ab162470, Zm00022ab163320, Zm00022ab164030, Zm00022ab164110, Zm00022ab166790, Zm00022ab170560, Zm00022ab171390, Zm00022ab171440, Zm00022ab174900, Zm00022ab179540, Zm00022ab185480, Zm00022ab190330, Zm00022ab190890, Zm00022ab190900, Zm00022ab192860, Zm00022ab195900, Zm00022ab198200, Zm00022ab198460, Zm00022ab201610, Zm00022ab202180, Zm00022ab204850, Zm00022ab205410, Zm00022ab207760, Zm00022ab210010, Zm00022ab212820, Zm00022ab213100, Zm00022ab213390, Zm00022ab214190, Zm00022ab215600, Zm00022ab216090, Zm00022ab219290, Zm00022ab223460, Zm00022ab224310, Zm00022ab226750, Zm00022ab228620, Zm00022ab230090, Zm00022ab230570, Zm00022ab230790, Zm00022ab233950, Zm00022ab234130, Zm00022ab235900, Zm00022ab240430, Zm00022ab244580, Zm00022ab246200, Zm00022ab247100, Zm00022ab247290, Zm00022ab248460, Zm00022ab251240, Zm00022ab253680, Zm00022ab254480, Zm00022ab255310, Zm00022ab257130, Zm00022ab257580, Zm00022ab258460, Zm00022ab263210, Zm00022ab263720, Zm00022ab264410, Zm00022ab264980, Zm00022ab269860, Zm00022ab271770, Zm00022ab273760, Zm00022ab277220, Zm00022ab277810, Zm00022ab281010, Zm00022ab281710, Zm00022ab282790, Zm00022ab282850, Zm00022ab283040, Zm00022ab284230, Zm00022ab284740, Zm00022ab285090, Zm00022ab286370, Zm00022ab289450, Zm00022ab289940, Zm00022ab292580, Zm00022ab293010, Zm00022ab298500, Zm00022ab298930, Zm00022ab301570, Zm00022ab301740, Zm00022ab302660, Zm00022ab302790, Zm00022ab303640, Zm00022ab305540, Zm00022ab305760, Zm00022ab307720, Zm00022ab309170, Zm00022ab310750, Zm00022ab310950, Zm00022ab311490, Zm00022ab311500, Zm00022ab315310, Zm00022ab315560, Zm00022ab318080, Zm00022ab318200, Zm00022ab321840, Zm00022ab322190, Zm00022ab323060, Zm00022ab326600, Zm00022ab331930, Zm00022ab333410, Zm00022ab333420, Zm00022ab334060, Zm00022ab334460, Zm00022ab335530, Zm00022ab336120, Zm00022ab339210, Zm00022ab339330, Zm00022ab342760, Zm00022ab345200, Zm00022ab350240, Zm00022ab350250, Zm00022ab350720, Zm00022ab350880, Zm00022ab354100, Zm00022ab354110, Zm00022ab359210, Zm00022ab360200, Zm00022ab363490, Zm00022ab363500, Zm00022ab364140, Zm00022ab364980, Zm00022ab365470, Zm00022ab369800, Zm00022ab371120, Zm00022ab371190, Zm00022ab375950, Zm00022ab377820, Zm00022ab377970, Zm00022ab378380, Zm00022ab380030, Zm00022ab380040, Zm00022ab383160, Zm00022ab384590, Zm00022ab391820, Zm00022ab392910, Zm00022ab393500, Zm00022ab395410, Zm00022ab400890, Zm00022ab401580, Zm00022ab404510, Zm00022ab407070, Zm00022ab407950, Zm00022ab409070, Zm00022ab410520, Zm00022ab411760, Zm00022ab411830, Zm00022ab413100, Zm00022ab413770, Zm00022ab413920, Zm00022ab417220, Zm00022ab419680, Zm00022ab419890, Zm00022ab424450, Zm00022ab427190, Zm00022ab428700, Zm00022ab429210, Zm00022ab429250, Zm00022ab429360, Zm00022ab429390, Zm00022ab430770, Zm00022ab430930, Zm00022ab431320, Zm00022ab432890, Zm00022ab437780, Zm00022ab439840, Zm00022ab440090, Zm00022ab440950, Zm00022ab445590, Zm00022ab445920, Zm00022ab451450, Zm00022ab451760, Zm00022ab451790, Zm00022ab454290, Zm00022ab457440, Zm00022ab458180, Zm00022ab460190, Zm00022ab462210, Zm00022ab463000, Zm00022ab050430, Zm00022ab055930, Zm00022ab099470, Zm00022ab119410, Zm00022ab130450, Zm00022ab175330, Zm00022ab216690, Zm00022ab221620, Zm00022ab223670, Zm00022ab231980, Zm00022ab232630, Zm00022ab265620, Zm00022ab295800, Zm00022ab296060, Zm00022ab298640, Zm00022ab304730, Zm00022ab343600, Zm00022ab364170, Zm00022ab384620

This is the pathway aerobic respiration I (cytochrome c)

Identifier: PWY-3781
Pathway class: Aerobic Respiration; Electron Transfer Chains
Evidence in the reference record: computational

Summary (from the reference record of this pathway):
NADH and FADH2 are formed in the glycolytic and TCA cycles. Each of these energy-rich molecules has a pair of electrons with high transfer potential. The free energy liberated during transfer of those electrons can be used for synthesizing ATP. This electron transfer is performed by a series of four large electron carriers complexes also known as complex I-IV (electron transport chain or respiratory chain), present in the inner mitochondrial membrane. These complexes facilitate the passage of electrons from lower to higher redox potentials. Of those complexes, complex I and II are involved in the oxidation of NADH and FADH2. The flow of electrons resulting from this oxidation causes protons to be pumped from the matrix side to the intermembrane space. This flow generates a proton-motive force composed of a pH gradient and a membrane potential. Those protons flow back into the matrix through various routes. Particularly, protons flow back through the ATP-synthesizing complex embedded in the mitochondrial membrane leading to the synthesis of ATP. Aerobic respiration combines the transport of electrons resulting from the oxidation of NADH and FADH2, paralleled with the creation of a proton gradient and accompanying membrane potential, leading to the synthesis of ATP.
